Glycerophospholipid metabolism - Mycoplasma phocoeninasale
KEGG pathway mphn00564
Organism: Mycoplasma phocoeninasale (Prokaryotes > Bacteria > Mycoplasmatota > Mycoplasma)
Genes are placed on KEGG's reference pathway by orthology. The organism may not use every step.
Only part of this genome's gene assignments is listed here.
Class: Metabolism > Lipid metabolism

[Reactions]
sn-Glycerol 3-phosphate => 1-Acyl-sn-glycerol 3-phosphate. Acyl phosphate + sn-Glycerol 3-phosphate <=> 1-Acyl-sn-glycerol 3-phosphate + Orthophosphate (R12241, EC 2.3.1.275). Catalysed by acyl phosphate:glycerol-3-phosphate acyltransferase: plsY (HGG64_01670).
CDP-diacylglycerol => Phosphatidylglycerophosphate. CDP-diacylglycerol + sn-Glycerol 3-phosphate <=> CMP + Phosphatidylglycerophosphate (R01801, EC 2.7.8.5). Catalysed by CDP-diacylglycerol---glycerol-3-phosphate 3-phosphatidyltransferase: pgsA (HGG64_02980).
